A KEGG organism pathway
Organism: Cronobacter turicensis (Prokaryotes > Bacteria > Enterobacteria > Cronobacter)
Projected from a reference pathway through KEGG orthologs, so not all of it need apply to this organism.

Reactions
- L-Tyrosine => L-Tyrosyl-tRNA(Tyr). ATP + L-Tyrosine + tRNA(Tyr) <=> AMP + Diphosphate + L-Tyrosyl-tRNA(Tyr) (R02918, EC 6.1.1.1). Catalysed by tyrosyl-tRNA synthetase: tyrS (CTU_19970).
- L-Alanine => L-Alanyl-tRNA. ATP + L-Alanine + tRNA(Ala) <=> AMP + Diphosphate + L-Alanyl-tRNA (R03038, EC 6.1.1.7). Catalysed by alanyl-tRNA synthetase: alaS (CTU_32920).
- L-Arginine => L-Arginyl-tRNA(Arg). ATP + L-Arginine + tRNA(Arg) <=> AMP + Diphosphate + L-Arginyl-tRNA(Arg) (R03646, EC 6.1.1.19). Catalysed by arginyl-tRNA synthetase: argS (CTU_25650).
- L-Asparagine => L-Asparaginyl-tRNA(Asn). ATP + L-Asparagine + tRNA(Asn) <=> AMP + Diphosphate + L-Asparaginyl-tRNA(Asn) (R03648, EC 6.1.1.22). Catalysed by asparaginyl-tRNA synthetase: asnS (CTU_15380).
- L-Cysteine => L-Cysteinyl-tRNA(Cys). ATP + L-Cysteine + tRNA(Cys) <=> AMP + Diphosphate + L-Cysteinyl-tRNA(Cys) (R03650, EC 6.1.1.16). Catalysed by cysteinyl-tRNA synthetase: cysS (CTU_11110).
- L-Glutamine => Glutaminyl-tRNA. ATP + L-Glutamine + tRNA(Gln) <=> AMP + Diphosphate + Glutaminyl-tRNA (R03652, EC 6.1.1.18). Catalysed by glutaminyl-tRNA synthetase: glnS (CTU_12960).
- Glycine => Glycyl-tRNA(Gly). ATP + Glycine + tRNA(Gly) <=> AMP + Diphosphate + Glycyl-tRNA(Gly) (R03654, EC 6.1.1.14). Catalysed by glycyl-tRNA synthetase alpha chain: glyQ (CTU_40670); glycyl-tRNA synthetase beta chain: glyS (CTU_40660).
- L-Histidine => L-Histidyl-tRNA(His). ATP + L-Histidine + tRNA(His) <=> AMP + Diphosphate + L-Histidyl-tRNA(His) (R03655, EC 6.1.1.21). Catalysed by histidyl-tRNA synthetase: hisS (CTU_31080).
- L-Isoleucine => L-Isoleucyl-tRNA(Ile). ATP + L-Isoleucine + tRNA(Ile) <=> AMP + Diphosphate + L-Isoleucyl-tRNA(Ile) (R03656, EC 6.1.1.5). Catalysed by isoleucyl-tRNA synthetase: ileS (CTU_06520).
- L-Leucine => L-Leucyl-tRNA. ATP + L-Leucine + tRNA(Leu) <=> AMP + Diphosphate + L-Leucyl-tRNA (R03657, EC 6.1.1.4). Catalysed by leucyl-tRNA synthetase: leuS (CTU_12750).
- L-Lysine => L-Lysyl-tRNA. ATP + L-Lysine + tRNA(Lys) <=> AMP + Diphosphate + L-Lysyl-tRNA (R03658, EC 6.1.1.6). Catalysed by lysyl-tRNA synthetase, class II: lysS (CTU_34370).
- L-Methionine => L-Methionyl-tRNA. ATP + L-Methionine + tRNA(Met) <=> AMP + Diphosphate + L-Methionyl-tRNA (R03659, EC 6.1.1.10). Catalysed by methionyl-tRNA synthetase: metG (CTU_27940).
- L-Methionyl-tRNA + 10-Formyltetrahydrofolate <=> Tetrahydrofolate + N-Formylmethionyl-tRNA (R03940, EC 2.1.2.9). Catalysed by methionyl-tRNA formyltransferase: fmt (CTU_38150).
- L-Phenylalanine => L-Phenylalanyl-tRNA(Phe). ATP + L-Phenylalanine + tRNA(Phe) <=> AMP + Diphosphate + L-Phenylalanyl-tRNA(Phe) (R03660, EC 6.1.1.20). Catalysed by phenylalanyl-tRNA synthetase alpha chain: pheS (CTU_18490); phenylalanyl-tRNA synthetase beta chain: pheT (CTU_18500).
- L-Proline => L-Prolyl-tRNA(Pro). ATP + L-Proline + tRNA(Pro) <=> AMP + Diphosphate + L-Prolyl-tRNA(Pro) (R03661, EC 6.1.1.15). Catalysed by prolyl-tRNA synthetase: proS (CTU_08240).
- L-Serine => L-Seryl-tRNA(Ser). ATP + L-Serine + tRNA(Ser) <=> AMP + Diphosphate + L-Seryl-tRNA(Ser) (R03662, EC 6.1.1.11). Catalysed by seryl-tRNA synthetase: serS (CTU_15050).
- L-Threonine => L-Threonyl-tRNA(Thr). ATP + L-Threonine + tRNA(Thr) <=> AMP + Diphosphate + L-Threonyl-tRNA(Thr) (R03663, EC 6.1.1.3). Catalysed by threonyl-tRNA synthetase: thrS (CTU_18450).
- L-Tryptophan => L-Tryptophanyl-tRNA(Trp). ATP + L-Tryptophan + tRNA(Trp) <=> AMP + Diphosphate + L-Tryptophanyl-tRNA(Trp) (R03664, EC 6.1.1.2). Catalysed by tryptophanyl-tRNA synthetase: trpS (CTU_38930).
- L-Valine => L-Valyl-tRNA(Val). ATP + L-Valine + tRNA(Val) <=> AMP + Diphosphate + L-Valyl-tRNA(Val) (R03665, EC 6.1.1.9). Catalysed by valyl-tRNA synthetase: valS (CTU_05010).
- L-Aspartate => L-Aspartyl-tRNA(Asp). tRNA(Asp) + L-Aspartate + ATP <=> L-Aspartyl-tRNA(Asp) + Diphosphate + AMP (R05577, EC 6.1.1.12). Catalysed by aspartyl-tRNA synthetase: aspS (CTU_25480).
- L-Glutamate => L-Glutamyl-tRNA(Glu). tRNA(Glu) + L-Glutamate + ATP <=> L-Glutamyl-tRNA(Glu) + Diphosphate + AMP (R05578, EC 6.1.1.17). Catalysed by glutamyl-tRNA synthetase: gltX (CTU_30050).
- L-Serine => L-Seryl-tRNA(Sec). ATP + L-Serine + tRNA(Sec) <=> AMP + Diphosphate + L-Seryl-tRNA(Sec) (R08218, EC 6.1.1.11). Catalysed by seryl-tRNA synthetase: serS.
- L-Seryl-tRNA(Sec) => L-Selenocysteinyl-tRNA(Sec). L-Seryl-tRNA(Sec) + Selenophosphoric acid <=> L-Selenocysteinyl-tRNA(Sec) + Orthophosphate (R08219, EC 2.9.1.1). Catalysed by L-seryl-tRNA(Ser) seleniumtransferase: selA (CTU_01310).

Other genes on the map
- tRNA-Ala(TGC) (CTU_R00220): tRNA-Ala [K14218]
- tRNA-Ala(TGC) (CTU_R0030): tRNA-Ala [K14218]
- tRNA-Ala(TGC) (CTU_R00360): tRNA-Ala [K14218]
- tRNA-Ala(GGC) (CTU_R00730): tRNA-Ala [K14218]
- tRNA-Ala(GGC) (CTU_R00740): tRNA-Ala [K14218]
- tRNA-Ala(TGC) (CTU_R00810): tRNA-Ala [K14218]
- tRNA-Ala(TGC) (CTU_R01080): tRNA-Ala [K14218]
- tRNA-Arg(TCT) (CTU_R00430): tRNA-Arg [K14219]
- tRNA-Arg(CCT) (CTU_R00720): tRNA-Arg [K14219]
- tRNA-Arg(CCG) (CTU_R0080): tRNA-Arg [K14219]
- tRNA-Arg(ACG) (CTU_R00850): tRNA-Arg [K14219]
- tRNA-Arg(ACG) (CTU_R00860): tRNA-Arg [K14219]
- tRNA-Arg(ACG) (CTU_R00870): tRNA-Arg [K14219]
- tRNA-Arg(ACG) (CTU_R00880): tRNA-Arg [K14219]
- tRNA-Asn(GTT) (CTU_R00670): tRNA-Asn [K14220]
- tRNA-Asn(GTT) (CTU_R00680): tRNA-Asn [K14220]
- tRNA-Asn(GTT) (CTU_R00690): tRNA-Asn [K14220]
- tRNA-Asn(GTT) (CTU_R00700): tRNA-Asn [K14220]
- tRNA-Asp(GTC) (CTU_R00390): tRNA-Asp [K14221]
- tRNA-Asp(GTC) (CTU_R00400): tRNA-Asp [K14221]
- tRNA-Asp(GTC) (CTU_R0060): tRNA-Asp [K14221]
- tRNA-Cys(GCA) (CTU_R00640): tRNA-Cys [K14222]
- tRNA-Gln(CTG) (CTU_R00440): tRNA-Gln [K14223]
- tRNA-Gln(CTG) (CTU_R00450): tRNA-Gln [K14223]
- tRNA-Gln(TTG) (CTU_R00470): tRNA-Gln [K14223]
- tRNA-Gln(TTG) (CTU_R00480): tRNA-Gln [K14223]
- tRNA-Glu(TTC) (CTU_R01010): tRNA-Glu [K14224]
- tRNA-Gly(TCC) (CTU_R00180): tRNA-Gly [K14225]
- tRNA-Gly(GCC) (CTU_R00650): tRNA-Gly [K14225]
- tRNA-Gly(CCC) (CTU_R00920): tRNA-Gly [K14225]
- tRNA-Gly(GCC) (CTU_R00950): tRNA-Gly [K14225]
- tRNA-Gly(GCC) (CTU_R00960): tRNA-Gly [K14225]
- tRNA-Gly(GCC) (CTU_R00970): tRNA-Gly [K14225]
- tRNA-His(GTG) (CTU_R0090): tRNA-His [K14226]
- tRNA-Ile(GAT) (CTU_R00130): tRNA-Ile [K14227]
- tRNA-Ile(GAT) (CTU_R0020): tRNA-Ile [K14227]
- tRNA-Ile(GAT) (CTU_R00210): tRNA-Ile [K14227]
- tRNA-Ile(GAT) (CTU_R00350): tRNA-Ile [K14227]
- tRNA-Ile(GAT) (CTU_R00820): tRNA-Ile [K14227]
- tRNA-Ile(GAT) (CTU_R01090): tRNA-Ile [K14227]
- tRNA-Leu(CAG) (CTU_R00100): tRNA-Leu [K14228]
- tRNA-Leu(GAG) (CTU_R00270): tRNA-Leu [K14228]
- tRNA-Leu(CAA) (CTU_R00300): tRNA-Leu [K14228]
- tRNA-Leu(CAG) (CTU_R00310): tRNA-Leu [K14228]
- tRNA-Leu(CAG) (CTU_R00320): tRNA-Leu [K14228]
- tRNA-Leu(CAG) (CTU_R00330): tRNA-Leu [K14228]
- tRNA-Leu(TAG) (CTU_R00490): tRNA-Leu [K14228]
- tRNA-Leu(TAA) (CTU_R00630): tRNA-Leu [K14228]
- tRNA-Lys(TTT) (CTU_R00510): tRNA-Lys [K14229]
- tRNA-Lys(TTT) (CTU_R00530): tRNA-Lys [K14229]
- tRNA-Lys(TTT) (CTU_R00540): tRNA-Lys [K14229]
- tRNA-Lys(TTT) (CTU_R00550): tRNA-Lys [K14229]
- tRNA-Lys(TTT) (CTU_R00780): tRNA-Lys [K14229]
- tRNA-Met(CAT) (CTU_R00280): tRNA-Met [K14230]
- tRNA-Met(CAT) (CTU_R00460): tRNA-Met [K14230]
- tRNA-Met(CAT) (CTU_R00500): tRNA-Met [K14230]
- tRNA-Met(CAT) (CTU_R00900): tRNA-Met [K14230]
- tRNA-Met(CAT) (CTU_R00910): tRNA-Met [K14230]
- tRNA-Met(CAT) (CTU_R00930): tRNA-Met [K14230]
- tRNA-Phe(GAA) (CTU_R00940): tRNA-Phe [K14231]
- tRNA-Phe(GAA) (CTU_R00980): tRNA-Phe [K14231]
- tRNA-Pro(TGG) (CTU_R00110): tRNA-Pro [K14232]
- tRNA-Pro(GGG) (CTU_R00710): tRNA-Pro [K14232]
- tRNA-Pro(CGG) (CTU_R01030): tRNA-Pro [K14232]
- tRNA-Ser(TGA) (CTU_R00560): tRNA-Ser [K14233]
- tRNA-Ser(GGA) (CTU_R00570): tRNA-Ser [K14233]
- tRNA-Ser(GGA) (CTU_R00580): tRNA-Ser [K14233]
- tRNA-Ser(CGA) (CTU_R00660): tRNA-Ser [K14233]
- tRNA-Ser(GCT) (CTU_R00890): tRNA-Ser [K14233]
- tRNA-Thr(TGT) (CTU_R00160): tRNA-Thr [K14234]
- tRNA-Thr(GGT) (CTU_R00190): tRNA-Thr [K14234]
- tRNA-Thr(GGT) (CTU_R00250): tRNA-Thr [K14234]
- tRNA-Thr(CGT) (CTU_R00410): tRNA-Thr [K14234]
- tRNA-Trp(CCA) (CTU_R0070): tRNA-Trp [K14235]
- tRNA-Tyr(GTA) (CTU_R00170): tRNA-Tyr [K14236]
- tRNA-Tyr(GTA) (CTU_R00610): tRNA-Tyr [K14236]
- tRNA-Tyr(GTA) (CTU_R00620): tRNA-Tyr [K14236]
- tRNA-Val(TAC) (CTU_R00520): tRNA-Val [K14237]
- tRNA-Val(GAC) (CTU_R00590): tRNA-Val [K14237]
- tRNA-Val(GAC) (CTU_R00600): tRNA-Val [K14237]
- tRNA-Val(TAC) (CTU_R00750): tRNA-Val [K14237]
- tRNA-Val(TAC) (CTU_R00760): tRNA-Val [K14237]
- tRNA-Val(TAC) (CTU_R00770): tRNA-Val [K14237]
- tRNA (CTU_R01040): tRNA-Sec [K14238]

The pathway described above: Aminoacyl-tRNA biosynthesis - Cronobacter turicensis
KEGG pathway ctu00970
Class: Genetic Information Processing > Translation
